# Chromatin organisation > nucleosome remodeling > SWR1 chromatin remodeling complex > SWR1/NuA4-complexes shared module

Organism: Musa acuminata
Source: MapMan bin assignment (PLAZA 5.0)

Chromatin organisation > nucleosome remodeling > SWR1 chromatin remodeling complex > SWR1/NuA4-complexes shared module > component ARP4 (1):
Ma08_g18590

Chromatin organisation > nucleosome remodeling > SWR1 chromatin remodeling complex > SWR1/NuA4-complexes shared module > component YAF9 (2):
Ma05_g23800, Ma11_g18820

Chromatin organisation > nucleosome remodeling > SWR1 chromatin remodeling complex > SWR1/NuA4-complexes shared module > recruitment factor component SWC4 (1):
Ma04_g08770

Identifier: 12.4.4.7
Parent bin: Chromatin organisation > nucleosome remodeling > SWR1 chromatin remodeling complex
Child terms with annotated genes: Chromatin organisation > nucleosome remodeling > SWR1 chromatin remodeling complex > SWR1/NuA4-complexes shared module > component ARP4 (1); Chromatin organisation > nucleosome remodeling > SWR1 chromatin remodeling complex > SWR1/NuA4-complexes shared module > component YAF9 (2); Chromatin organisation > nucleosome remodeling > SWR1 chromatin remodeling complex > SWR1/NuA4-complexes shared module > recruitment factor component SWC4 (1)
